MapMan bin: RNA processing > RNA modification > pseudouridylation > dual-specificity tRNA/rRNA pseudouridine synthase (RluA)
Species: Utricularia gibba
Database: MapMan bin assignment (PLAZA 5.0)
Identifier: 16.5.3.4
Parent bin: RNA processing > RNA modification > pseudouridylation

Genes assigned to this bin (5):
- unitig_0.g1253
- unitig_37.g12622
- unitig_747.g21478
- unitig_8.g5007
- unitig_94.g28320
